One subsystem of EMBL GEMs Chryseobacterium scophthalmum DSM 16779, a genome-scale metabolic model of Chryseobacterium scophthalmum DSM 16779: 3 reactions and 2 genes.
The model file names no subsystems; reactions are grouped by the subsystem or pathway that their identifiers have in BiGG, VMH, KEGG or MetaCyc, so a group may be only a fragment of its pathway.

1. L-alanine dehydrogenase, EC 1.4.1.1
   L-Alanine + H2O + Nicotinamide adenine dinucleotide => H+ + Nicotinamide adenine dinucleotide - reduced + Ammonium + Pyruvate  (cytosol)
   Genes: WP_074231701.1

2. Phenylacetate-CoA ligase (hydroxyphenylacetate), EC 6.2.1.-
   ATP + Coenzyme A + 4-Hydroxyphenylacetate => AMP + Diphosphate + 4 Hydroxyphenylacetyl CoA C29H42N7O18P3S  (cytosol)
   Genes: WP_084550798.1

3. Phenylacetate-CoA ligase (indoleacetate)
   ATP + Coenzyme A + Indole 3 acetate => AMP + Diphosphate + S-2-(indol-3-yl)acetyl-CoA  (cytosol)
   Genes: WP_084550798.1

Subsystem: Amino Acid Metabolism